Organism: Caulobacter vibrioides OR37. Proteins placed by automatic annotation (unreviewed entries).

Sub-pathway: L-serine from 3-phospho-D-glycerate
Step 1 of 3: phosphoglycerate dehydrogenase (EC 1.1.1.95). Genes: OR37_03636 (R0E4I8)
  (2R)-3-phosphoglycerate + NAD(+) = 3-phosphooxypyruvate + NADH + H(+) [RHEA:12641]
Step 2 of 3: phosphoserine transaminase (EC 2.6.1.52). Genes: OR37_02380 (R0EKZ6)
  O-phospho-L-serine + 2-oxoglutarate = 3-phosphooxypyruvate + L-glutamate [RHEA:14329]
  4-(phosphooxy)-L-threonine + 2-oxoglutarate = (R)-3-hydroxy-2-oxo-4-phosphooxybutanoate + L-glutamate [RHEA:16573]
Step 3 of 3: phosphoserine phosphatase (EC 3.1.3.3). Genes: OR37_03891 (R0CV30)
  O-phospho-L-serine + H2O = L-serine + phosphate [RHEA:21208]
  O-phospho-D-serine + H2O = D-serine + phosphate [RHEA:24873]

Pathway: L-serine biosynthesis (amino-acid biosynthesis) in Caulobacter vibrioides OR37.
